Organism: Durio zibethinus
Source: MapMan bin assignment (PLAZA 5.0)

Genes assigned to this bin (2):
- Duzib093G0799
- Duzib116G0179

MapMan bin: RNA processing > pre-mRNA splicing > U6-associated LSm accessory ribonucleoprotein complex > component LSm3
Identifier: 16.2.3.3
Parent bin: RNA processing > pre-mRNA splicing > U6-associated LSm accessory ribonucleoprotein complex
